# Protein modification > glycosylation > N-linked glycosylation > dolichol-phosphate-linked oligosaccharide precursor assembly > alpha-1,2-mannosyltransferase (ALG9)

Organism: Gossypium hirsutum
Source: MapMan bin assignment (PLAZA 5.0)

Genes assigned to this bin (5):
Gohir.A13G149000, Gohir.D13G153500, Gohir.A04G098250, Gohir.A03G066250, Gohir.A07G160600

Identifier: 18.1.1.4.8
Parent bin: Protein modification > glycosylation > N-linked glycosylation > dolichol-phosphate-linked oligosaccharide precursor assembly
